# Nucleotide metabolism > pyrimidines > phosphotransfers > uridylate kinase

Organism: Quercus lobata
Source: MapMan bin assignment (PLAZA 5.0)

Genes assigned to this bin (2):
- LOC115986970 (UMP-CMP kinase 3-like)
- QL09p019158

Identifier: 6.2.3.1
Parent bin: Nucleotide metabolism > pyrimidines > phosphotransfers
